Organism: Solanum tuberosum
Source: MapMan bin assignment (Mercator4 v7, UniTato)

Genes assigned to this bin (1):
- Soltu.DM.09G018190

MapMan bin: 7 > 4 > 1 > 2
Identifier: 7.4.1.2
Parent bin: Coenzyme metabolism > coenzyme A metabolism > pantothenate biosynthesis
